Mismatch repair - Peptoniphilus genitalis
KEGG pathway pgk03430
Organism: Peptoniphilus genitalis (Prokaryotes > Bacteria > other Bacillota > Peptoniphilus)
Genes are placed on KEGG's reference pathway by orthology. The organism may not use every step.
Only part of this genome's gene assignments is listed here.
Class: Genetic Information Processing > Replication and repair

## Genes
* ligA (M9426_00455): DNA ligase (NAD+) [K01972; EC 6.5.1.2]
* M9426_07120: DNA polymerase III subunit alpha [K02337; EC 2.7.7.7]
* dnaN (M9426_04580): DNA polymerase III subunit beta [K02338; EC 2.7.7.7]
* holA (M9426_00850): DNA polymerase III subunit delta [K02340; EC 2.7.7.7]
* dnaX (M9426_00620): DNA polymerase III subunit gamma/tau [K02343; EC 2.7.7.7]
* mutS (M9426_00370): DNA mismatch repair protein MutS [K03555]
* mutL (M9426_00365): DNA mismatch repair protein MutL [K03572]
* xseA (M9426_07610): exodeoxyribonuclease VII large subunit [K03601; EC 3.1.11.6]
* xseB (M9426_07615): exodeoxyribonuclease VII small subunit [K03602; EC 3.1.11.6]
* M9426_00460: UvrD-helicase domain-containing protein [K03657; EC 5.6.2.4]
* recJ (M9426_08285): single-stranded-DNA-specific exonuclease [K07462; EC 3.1.-.-]
